Fluorobenzoate degradation - Gordonia sp. KTR9
KEGG pathway gor00364
Organism: Gordonia sp. KTR9 (Prokaryotes > Bacteria > Actinomycetota > Gordonia)
Projected from a reference pathway through KEGG orthologs, so not all of it need apply to this organism.
Class: Metabolism > Xenobiotics biodegradation and metabolism

[Reactions]
- 2-Fluorobenzoate => 2-Fluorocyclohexadiene-cis,cis-1,2-diol-1-carboxylate. 2-Fluorobenzoate + NADH + H+ + Oxygen <=> 2-Fluorocyclohexadiene-cis,cis-1,2-diol-1-carboxylate + NAD+ (R08100, EC 1.14.12.10). Catalysed by benzoate/toluate 1,2-dioxygenase subunit alpha: KTR9_4088; benzoate/toluate 1,2-dioxygenase subunit beta: KTR9_4089; benzoate/toluate 1,2-dioxygenase reductase component: KTR9_4090.
- 2-Fluorobenzoate => 6-Fluorocyclohexadiene-cis,cis-1,2-diol-1-carboxylate. 2-Fluorobenzoate + NADH + H+ + Oxygen <=> 6-Fluorocyclohexadiene-cis,cis-1,2-diol-1-carboxylate + NAD+ (R08101, EC 1.14.12.10). Catalysed by benzoate/toluate 1,2-dioxygenase subunit alpha: KTR9_4088; benzoate/toluate 1,2-dioxygenase subunit beta: KTR9_4089; benzoate/toluate 1,2-dioxygenase reductase component: KTR9_4090.
- 3-Fluorocatechol => 2-Fluoro-cis,cis-muconate. 3-Fluorocatechol + Oxygen <=> 2-Fluoro-cis,cis-muconate (R08114, EC 1.13.11.1). Catalysed by catechol 1,2-dioxygenase: KTR9_4085.
- 4-Fluorocatechol => 3-Fluoro-cis,cis-muconate. 4-Fluorocatechol + Oxygen <=> 3-Fluoro-cis,cis-muconate (R08115, EC 1.13.11.1). Catalysed by catechol 1,2-dioxygenase: KTR9_4085.
- 3-Fluorobenzoate => 3-Fluorocyclohexadiene-cis,cis-1,2-diol-1-carboxylate. 3-Fluorobenzoate + NADH + Oxygen + H+ <=> 3-Fluorocyclohexadiene-cis,cis-1,2-diol-1-carboxylate + NAD+ (R08108, EC 1.14.12.10). Catalysed by benzoate/toluate 1,2-dioxygenase subunit alpha: KTR9_4088; benzoate/toluate 1,2-dioxygenase subunit beta: KTR9_4089; benzoate/toluate 1,2-dioxygenase reductase component: KTR9_4090.
- 3-Fluorobenzoate => 5-Fluorocyclohexadiene-cis,cis-1,2-diol-1-carboxylate. 3-Fluorobenzoate + NADH + H+ + Oxygen <=> 5-Fluorocyclohexadiene-cis,cis-1,2-diol-1-carboxylate + NAD+ (R08109, EC 1.14.12.10). Catalysed by benzoate/toluate 1,2-dioxygenase subunit alpha: KTR9_4088; benzoate/toluate 1,2-dioxygenase subunit beta: KTR9_4089; benzoate/toluate 1,2-dioxygenase reductase component: KTR9_4090.
- 4-Fluorobenzoate => 4-Fluorocyclohexadiene-cis,cis-1,2-diol-1-carboxylate. 4-Fluorobenzoate + NADH + H+ + Oxygen <=> 4-Fluorocyclohexadiene-cis,cis-1,2-diol-1-carboxylate + NAD+ (R08110, EC 1.14.12.10). Catalysed by benzoate/toluate 1,2-dioxygenase subunit alpha: KTR9_4088; benzoate/toluate 1,2-dioxygenase subunit beta: KTR9_4089; benzoate/toluate 1,2-dioxygenase reductase component: KTR9_4090.
